NAD(+) biosynthesis in Lacibacter cauensis

Class: Cofactor biosynthesis. Proteins placed by automatic annotation (unreviewed entries).

Sub-pathway: iminoaspartate from L-aspartate (oxidase route)
Step 1 of 1: L-aspartate oxidase (EC 1.4.3.16). Genes: IQ13_1590 (A0A562SQM7)
  L-aspartate + O2 = iminosuccinate + H2O2 [RHEA:25876]

Sub-pathway: quinolinate from L-kynurenine
Step 2 of 3: kynureninase (EC 3.7.1.3). Genes: kynU (IQ13_2946, A0A562SGL7)
  3-hydroxy-L-kynurenine + H2O = 3-hydroxyanthranilate + L-alanine + H(+) [RHEA:25143]
  L-kynurenine + H2O = anthranilate + L-alanine + H(+) [RHEA:16813]

Sub-pathway: quinolinate from iminoaspartate
Step 1 of 1: quinolinate synthase (EC 2.5.1.72). Genes: nadA (IQ13_1121, A0A562SNZ1)
  iminosuccinate + dihydroxyacetone phosphate = quinolinate + phosphate + 2 H2O + H(+) [RHEA:25888]

Sub-pathway: nicotinate D-ribonucleotide from quinolinate
Step 1 of 1: nicotinate-nucleotide diphosphorylase (carboxylating) (EC 2.4.2.19). Genes: IQ13_1543 (A0A562SQB0)
  nicotinate beta-D-ribonucleotide + CO2 + diphosphate = quinolinate + 5-phospho-alpha-D-ribose 1-diphosphate + 2 H(+) [RHEA:12733]

Sub-pathway: deamido-NAD(+) from nicotinate D-ribonucleotide
Step 1 of 1: nicotinate-nucleotide adenylyltransferase (EC 2.7.7.18). Genes: nadD (IQ13_1095, A0A562SQD3)
  nicotinate beta-D-ribonucleotide + ATP + H(+) = deamido-NAD(+) + diphosphate [RHEA:22860]

Sub-pathway: NAD(+) from deamido-NAD(+) (L-Gln route)
Step 1 of 1: NAD(+) synthase (glutamine-hydrolyzing) (EC 6.3.5.1). Genes: nadE (IQ13_1550, A0A562SQJ0)
  deamido-NAD(+) + L-glutamine + ATP + H2O = L-glutamate + AMP + diphosphate + NAD(+) + H(+) [RHEA:24384]
